Organism: Legionella bozemanae. Proteins placed by automatic annotation (unreviewed entries).

Other members. Genes: acpP_2 (Lboz_2153, A0A0W0RR59), Lboz_1105 (A0A0W0RVF4)

Pathway: KDO(2)-lipid A biosynthesis (glycolipid biosynthesis) in Legionella bozemanae.
